A KEGG organism pathway
Organism: Schlesneria sphaerica (Prokaryotes > Bacteria > Planctomycetota > Schlesneria)
The steps and any description are KEGG's general ones. This genome's genes are matched to them by orthology.
Only part of this genome's gene assignments is listed here.

Reactions:
* Glutathione => Cys-Gly + L-Glutamate. Glutathione + H2O <=> Cys-Gly + L-Glutamate (R00494, EC 3.4.19.13). Catalysed by gamma-glutamyltranspeptidase / glutathione hydrolase: ggt (ACGY09_22390).
* Glutathione + L-Amino acid => (5-L-Glutamyl)-L-amino acid + Cys-Gly. Glutathione + L-Amino acid <=> Cys-Gly + (5-L-Glutamyl)-L-amino acid (R01262, EC 2.3.2.2). Catalysed by gamma-glutamyltranspeptidase / glutathione hydrolase: ggt.
* R-S-Glutathione => R-S-Cysteinylglycine + L-Glutamate. R-S-Glutathione + H2O <=> R-S-Cysteinylglycine + L-Glutamate (R03916, EC 2.3.2.2). Catalysed by gamma-glutamyltranspeptidase / glutathione hydrolase: ggt.
* NADP+ => NADPH. 6-Phospho-D-gluconate + NADP+ <=> D-Ribulose 5-phosphate + CO2 + NADPH + H+ (R01528, EC 1.1.1.44). Catalysed by 6-phosphogluconate dehydrogenase: gnd (ACGY09_18320).
* NADP+ => NADPH. beta-D-Glucose 6-phosphate + NADP+ <=> D-Glucono-1,5-lactone 6-phosphate + NADPH + H+ (R02736, EC 1.1.1.363, 1.1.1.49). Catalysed by glucose-6-phosphate 1-dehydrogenase: zwf (ACGY09_05305).

This pathway is Glutathione metabolism - Schlesneria sphaerica.
KEGG pathway sspe00480
Class: Metabolism > Metabolism of other amino acids
